1931275.8 (emmamglass/ProbioticsAndWomensHealth): Nitrotoluene degradation
Organism: Neisseria dumasiana
3 reactions and 1 gene.
The model file names no subsystems; reactions are grouped by the subsystem or pathway that their identifiers have in BiGG, VMH, KEGG or MetaCyc, so a group may be only a fragment of its pathway.
The model names genes by KEGG entries, such as psk:U771_26120. These are probably homologs, not this organism's own genes.

1. rxn07804, EC 1.-.-.-
   Trinitrotoluene + 2 NADPH + 2 H+ <=> 4-Hydroxylamino-2,6-dinitrotoluene + H2O + 2 NADP  (cytosol)
   Genes: psk:U771_26120

2. rxn07807, EC 1.-.-.-
   2 NADH + 2 H+ + Trinitrotoluene <=> H2O + 2 NAD + 4-Hydroxylamino-2,6-dinitrotoluene  (cytosol)
   Genes: psk:U771_26120

3. rxn07832, EC 1.-.-.-
   2 NADH + 2 H+ + Trinitrotoluene <=> 2-Hydroxylamino-4,6-dinitrotoluene + H2O + 2 NAD  (cytosol)
   Genes: psk:U771_26120